# Protein homeostasis > ubiquitin-proteasome system > ubiquitin-fold protein conjugation > Cullin-based ubiquitylation complexes > CUL3-BTB E3 ubiquitin ligase complexes > BTB/POZ substrate adaptor activities > substrate adaptor (BPM)

Organism: Vanilla planifolia
Source: MapMan bin assignment (PLAZA 5.0)

Genes assigned to this bin (4):
- HPP92_007974
- HPP92_010624
- HPP92_006640
- HPP92_020334

Identifier: 19.2.2.8.2.2.6
Parent bin: Protein homeostasis > ubiquitin-proteasome system > ubiquitin-fold protein conjugation > Cullin-based ubiquitylation complexes > CUL3-BTB E3 ubiquitin ligase complexes > BTB/POZ substrate adaptor activities
